# Terpenoid backbone biosynthesis - Desertifilum tharense
KEGG pathway dtb00900
Organism: Desertifilum tharense (Prokaryotes > Bacteria > Cyanobacteriota > Desertifilum)
Genes are placed on KEGG's reference pathway by orthology. The organism may not use every step.
Only part of this genome's gene assignments is listed here.
Class: Metabolism > Metabolism of terpenoids and polyketides

Terpenoids, also known as isoprenoids, are a large class of natural products consisting of isoprene (C5) units. There are two biosynthetic pathways, the mevalonate pathway and the non-mevalonate pathway or the MEP/DOXP pathway, for the terpenoid building blocks: isopentenyl diphosphate (IPP) and dimethylallyl diphosphate (DMAPP). The action of prenyltransferases then generates higher-order building blocks: geranyl diphosphate (GPP), farsenyl diphosphate (FPP), and geranylgeranyl diphosphate (GGPP), which are the precursors of monoterpenoids (C10), sesquiterpenoids (C15), and diterpenoids (C20), respectively. Condensation of these building blocks gives rise to the precursors of sterols (C30) and carotenoids (C40). The MEP/DOXP pathway is absent in higher animals and fungi, but in green plants the MEP/DOXP and mevalonate pathways co-exist in separate cellular compartments. The MEP/DOXP pathway, operating in the plastids, is responsible for the formation of essential oil monoterpenes and linalyl acetate, some sesquiterpenes, diterpenes, and carotenoids and phytol. The mevalonate pathway, operating in the cytosol, gives rise to triterpenes, sterols, and most sesquiterpenes.

## C10-C20 isoprenoid biosynthesis, bacteria (module M00364, partly present)
(1) Dimethylallyl diphosphate + Isopentenyl diphosphate => Geranyl diphosphate. Dimethylallyl diphosphate + Isopentenyl diphosphate <=> Diphosphate + Geranyl diphosphate (R01658, EC 2.5.1.1). Catalysed by geranylgeranyl diphosphate synthase, type II: crtE (BH720_009740).
(2) Geranyl diphosphate + Isopentenyl diphosphate => trans,trans-Farnesyl diphosphate. Geranyl diphosphate + Isopentenyl diphosphate <=> Diphosphate + trans,trans-Farnesyl diphosphate (R02003, EC 2.5.1.10). Catalysed by geranylgeranyl diphosphate synthase, type II: crtE.
(3) trans,trans-Farnesyl diphosphate + Isopentenyl diphosphate => Geranylgeranyl diphosphate. trans,trans-Farnesyl diphosphate + Isopentenyl diphosphate <=> Diphosphate + Geranylgeranyl diphosphate (R02061, EC 2.5.1.29). Catalysed by geranylgeranyl diphosphate synthase, type II: crtE.

## Further reactions
1-Deoxy-D-xylulose 5-phosphate => 2-C-Methyl-D-erythritol 4-phosphate. 2-C-Methyl-D-erythritol 4-phosphate + NADP+ <=> 1-Deoxy-D-xylulose 5-phosphate + NADPH + H+ (R05688, EC 1.1.1.267). Catalysed by 1-deoxy-D-xylulose-5-phosphate reductoisomerase: dxr (BH720_022295).
2-Phospho-4-(cytidine 5'-diphospho)-2-C-methyl-D-erythritol => 2-C-Methyl-D-erythritol 2,4-cyclodiphosphate. 2-Phospho-4-(cytidine 5'-diphospho)-2-C-methyl-D-erythritol <=> 2-C-Methyl-D-erythritol 2,4-cyclodiphosphate + CMP (R05637, EC 4.6.1.12). Catalysed by 2-C-methyl-D-erythritol 2,4-cyclodiphosphate synthase: ispF (BH720_033825).
2-C-Methyl-D-erythritol 2,4-cyclodiphosphate => 1-Hydroxy-2-methyl-2-butenyl 4-diphosphate. 2-C-Methyl-D-erythritol 2,4-cyclodiphosphate + 2 Reduced ferredoxin <=> 1-Hydroxy-2-methyl-2-butenyl 4-diphosphate + H2O + 2 Oxidized ferredoxin (R08689, EC 1.17.7.1). Catalysed by (E)-4-hydroxy-3-methylbut-2-enyl-diphosphate synthase: ispG (BH720_011180).
2-C-Methyl-D-erythritol 2,4-cyclodiphosphate => 1-Hydroxy-2-methyl-2-butenyl 4-diphosphate. 1-Hydroxy-2-methyl-2-butenyl 4-diphosphate + H2O + Oxidized flavodoxin <=> 2-C-Methyl-D-erythritol 2,4-cyclodiphosphate + Reduced flavodoxin (R10859, EC 1.17.7.3). Catalysed by (E)-4-hydroxy-3-methylbut-2-enyl-diphosphate synthase: ispG.
trans,trans-Farnesyl diphosphate => di-trans,poly-cis-Undecaprenyl diphosphate. trans,trans-Farnesyl diphosphate + 8 Isopentenyl diphosphate <=> di-trans,poly-cis-Undecaprenyl diphosphate + 8 Diphosphate (R06447, EC 2.5.1.31). Catalysed by undecaprenyl diphosphate synthase: uppS (BH720_011950).
Geranylgeranyl diphosphate => Phytyl diphosphate. Geranylgeranyl diphosphate + 3 H+ + 3 NADPH <=> Phytyl diphosphate + 3 NADP+ (R02063, EC 1.3.1.83). Catalysed by geranylgeranyl diphosphate/geranylgeranyl-bacteriochlorophyllide a reductase: chlP (BH720_008600).
